Organism: Hymenobacter swuensis DY53. Proteins placed by automatic annotation (unreviewed entries).

Sub-pathway: 2-amino-4-hydroxy-6-hydroxymethyl-7,8-dihydropteridine diphosphate from 7,8-dihydroneopterin triphosphate
Step 3 of 4: dihydroneopterin aldolase (EC 4.1.2.25). Genes: Hsw_3217 (W8F465)
  7,8-dihydroneopterin = 6-hydroxymethyl-7,8-dihydropterin + glycolaldehyde [RHEA:10540]

Sub-pathway: 5,6,7,8-tetrahydrofolate from 7,8-dihydrofolate
Step 1 of 1: dihydrofolate reductase (EC 1.5.1.3). Genes: Hsw_1295 (W8F562)
  (6S)-5,6,7,8-tetrahydrofolate + NADP(+) = 7,8-dihydrofolate + NADPH + H(+) [RHEA:15009]

Not placed at a step:
Other members. Genes: Hsw_1195 (W8F4U7)

Pathway: tetrahydrofolate biosynthesis (cofactor biosynthesis) in Hymenobacter swuensis DY53.
